A KEGG organism pathway
Organism: Algibacter luteus (Prokaryotes > Bacteria > Bacteroidota > Algibacter)
Derived from the reference map by orthology, which does not show that the pathway is active here.
Only part of this genome's gene assignments is listed here.

Interactions and regulation (reference wiring, genes placed by orthology)
Key: -> activation, -| inhibition, => induced expression, =| repressed expression, --- binding, -+- dissociation, ..> indirect effect, -/- lost interaction, ... state change.
beta-Lactam antibiotics -| O5O44_01940 [mrcA]; mrdA; O5O44_13575 [ftsI]
beta-Lactam antibiotics -> O5O44_03355 [blaR1]

Genes
O5O44_08810: glycoside hydrolase family 3 N-terminal domain-containing protein [K01207; EC 3.2.1.52]
O5O44_03355: M56 family metallopeptidase [K02172]
O5O44_13575: penicillin-binding protein [K03587; EC 3.4.16.4]
O5O44_01940: transglycosylase domain-containing protein [K05366; EC 2.4.99.28, 3.4.16.4]
mrdA (O5O44_14890): penicillin-binding protein 2 [K05515; EC 3.4.16.4]

This pathway is beta-Lactam resistance - Algibacter luteus.
KEGG pathway alut01501
Class: Human Diseases > Drug resistance: antimicrobial
